Citrate cycle (TCA cycle) - Campylobacter gracilis
KEGG pathway cgra00020
Organism: Campylobacter gracilis (Prokaryotes > Bacteria > Campylobacterota > Campylobacter)
Derived from the reference map by orthology, which does not show that the pathway is active here.
Class: Metabolism > Carbohydrate metabolism

[Citrate cycle, second carbon oxidation, 2-oxoglutarate => oxaloacetate (module M00011, partly present)]
1. 2-Oxoglutarate + Enzyme N6-(lipoyl)lysine => [Dihydrolipoyllysine-residue succinyltransferase] S-succinyldihydrolipoyllysine. Reaction R00621 then R03316 or R01700. No gene is listed for this step.
2. [Dihydrolipoyllysine-residue succinyltransferase] S-succinyldihydrolipoyllysine <=> Succinyl-CoA + Enzyme N6-(dihydrolipoyl)lysine. Reaction R02570. No gene is listed for this step.
3. Enzyme N6-(dihydrolipoyl)lysine <=> Enzyme N6-(lipoyl)lysine. Reaction R07618. No gene is listed for this step.
* Alternative to steps 1-2: 2-Oxoglutarate <=> Succinyl-CoA. 2 Reduced ferredoxin + Succinyl-CoA + CO2 + 2 H+ <=> 2 Oxidized ferredoxin + 2-Oxoglutarate + CoA (R01197, EC 1.2.7.11, 1.2.7.3). Catalysed by 2-oxoglutarate/2-oxoacid ferredoxin oxidoreductase subunit alpha: oorA (CGRAC_1129); 2-oxoglutarate/2-oxoacid ferredoxin oxidoreductase subunit beta: oorB (CGRAC_1130); 2-oxoglutarate ferredoxin oxidoreductase subunit delta: oorD (CGRAC_1128); 2-oxoglutarate ferredoxin oxidoreductase subunit gamma: oorC (CGRAC_1131).
4. Succinyl-CoA <=> Succinate. Succinyl-CoA + Acetate <=> Acetyl-CoA + Succinate (R10343, EC 2.8.3.18). Catalysed by succinyl-CoA:acetate CoA-transferase: CGRAC_2147.
5. Succinate <=> Fumarate. Quinone + Succinate <=> Hydroquinone + Fumarate (R02164, EC 1.3.5.1). Catalysed by succinate dehydrogenase flavoprotein subunit: frdA (CGRAC_0798); succinate dehydrogenase iron-sulfur subunit: mfrB (CGRAC_1167); succinate dehydrogenase cytochrome b subunit: mfrE (CGRAC_1166); succinate dehydrogenase iron-sulfur subunit: frdB (CGRAC_0799); succinate dehydrogenase subunit C: frdC (CGRAC_0797).
6. Fumarate <=> (S)-Malate. (S)-Malate <=> Fumarate + H2O (R01082, EC 4.2.1.2). Catalysed by fumarate hydratase subunit alpha: CGRAC_2029; fumarate hydratase subunit beta: CGRAC_2030.
7. (S)-Malate <=> Oxaloacetate. (S)-Malate + NAD+ <=> Oxaloacetate + NADH + H+ (R00342, EC 1.1.1.37). Catalysed by malate dehydrogenase: mdh (CGRAC_1127).

[Further reactions]
* Pyruvate <=> Acetyl-CoA. 2 Reduced ferredoxin + Acetyl-CoA + CO2 + 2 H+ <=> 2 Oxidized ferredoxin + Pyruvate + CoA (R01196, EC 1.2.7.1, 1.2.7.11). Catalysed by 2-oxoglutarate/2-oxoacid ferredoxin oxidoreductase subunit alpha: oorA; 2-oxoglutarate/2-oxoacid ferredoxin oxidoreductase subunit beta: oorB; pyruvate-ferredoxin/flavodoxin oxidoreductase: por (CGRAC_1974).
* Oxaloacetate => Phosphoenolpyruvate. ATP + Oxaloacetate <=> ADP + Phosphoenolpyruvate + CO2 (R00341, EC 4.1.1.49). Catalysed by phosphoenolpyruvate carboxykinase (ATP): pckA (CGRAC_0125).
* Pyruvate => Oxaloacetate. ATP + Pyruvate + HCO3- <=> ADP + Orthophosphate + Oxaloacetate (R00344, EC 6.4.1.1). Catalysed by pyruvate carboxylase subunit A: pycA (CGRAC_1247); pyruvate carboxylase subunit B: pycB (CGRAC_0124).

[Modules complete in this genome]
* Gluconeogenesis, oxaloacetate => fructose-6P (M00003)
* Pyruvate oxidation, pyruvate => acetyl-CoA (M00307)
